KBase model GCF_000970325.1, a genome-scale metabolic model of Methanococcoides methylutens MM1: subsystems with one or two reactions
The model file names no subsystems; reactions are grouped by the subsystem or pathway that their identifiers have in BiGG, VMH, KEGG or MetaCyc, so a group may be only a fragment of its pathway.

Lysine degradation
1. L-lysine carboxy-lyase (cadaverine-forming) (rxn00322_c0), EC 4.1.1.18
   L-Lysine + H+ -> CO2 + Cadaverine  (cytosol)
   Genes: MCMEM_RS00530
2. 6-Amino-2-oxohexanoate cyclation (rxn02916_c0)
   2-Oxo-6-aminocaproate -> H2O + H+ + delta1-Piperideine-2-carboxylate  (cytosol)

Cysteine Metabolism
1. Sulfate adenyltransferase (rxn09240_c0)
   H2O + ATP + GTP + Sulfate <-> Phosphate + PPi + GDP + H+ + APS  (cytosol)
   Genes: cysN and cysD

Phenylalanine metabolism
1. 2-phenylacetamide amidohydrolase (rxn01843_c0), EC 3.5.1.4
   H2O + H+ + 2-Phenylacetamide <-> NH3 + PACT  (cytosol)
   Genes: MCMEM_RS04150
2. L-Phenylalanine:2-oxoglutarate aminotransferase (rxn00493_c0), EC 2.6.1.1, 2.6.1.5, 2.6.1.57
   2-Oxoglutarate + L-Phenylalanine <-> L-Glutamate + Phenylpyruvate  (cytosol)
   Genes: hisC and MCMEM_RS04860

(aminomethyl)phosphonate degradation
1. diphosphate phosphohydrolase (rxn00001_c0), EC 3.6.1.1
   H2O + PPi -> 2 Phosphate + H+  (cytosol)
   Genes: MCMEM_RS00040

Transport, extracellular
1. Na+/Proline-L symporter (rxn05221_c0)
   L-Proline [extracellular space] + Na+ [extracellular space] <-> L-Proline [cytosol] + Na+ [cytosol]
   Genes: MCMEM_RS05385 and MCMEM_RS04830 and MCMEM_RS05380
2. calcium transport in/out via proton antiporter (rxn05514_c0), EC 2.A.19.-.-
   Ca2+ [extracellular space] + H+ [cytosol] -> Ca2+ [cytosol] + H+ [extracellular space]

Glycerolipid metabolism
1. glycerol:NAD+ 2-oxidoreductase (rxn00762_c0), EC 1.1.1.6
   NAD + Glycerol <-> NADH + H+ + Glycerone  (cytosol)
   Genes: MCMEM_RS09815 and MCMEM_RS09885
2. D-Glyceraldehyde:NAD+ oxidoreductase (rxn01286_c0), EC 1.2.1.3
   H2O + NAD + D-Glyceraldehyde -> NADH + 2 H+ + Glycerate  (cytosol)
   Genes: MCMEM_RS08600

Purine and Pyrimidine Biosynthesis
1. dihydroorotic acid (menaquinone-8) (rxn08336_c0), EC 1.3.3.1
   S-Dihydroorotate + Menaquinone 8 -> Orotate + Menaquinol 8  (cytosol)
   Genes: MCMEM_RS08890 and MCMEM_RS08885

Peptidoglycan Metabolism
1. Undecaprenyl-diphospho-N-acetylmuramoyl-(N-acetylglucosamine)- (rxn03406_c0), EC 6.3.1.2
   ATP + NH3 + Undecaprenyl-diphospho-N-acetylmuramoyl-(N-acetylglucosamine)-L-alanyl-D-glutamyl-L-lysyl-D-alanyl-D-alanine -> ADP + Phosphate + H+ + Undecaprenyl-diphospho-N-acetylmuramoyl-(N-acetylglucosamine)-L-alanyl-D-glutaminyl-L-lysyl-D-alanyl-D-alanine  (cytosol)
   Genes: glnA and glnA

Aminobenzoate degradation
1. Acylamide aminohydrolase (rxn03869_c0), EC 3.5.1.4
   H2O + Benzamide -> NH3 + Benzoate  (cytosol)
   Genes: MCMEM_RS04150

Synthesis and degradation of ketone bodies
1. acetyl-CoA:acetoacetyl-CoA C-acetyltransferase (thioester-hydrolysing, carboxymethyl-forming) (rxn01454_c0), EC 2.3.3.10, 4.1.3.5
   H2O + Acetyl-CoA + Acetoacetyl-CoA -> CoA + H+ + HMG-CoA  (cytosol)
   Genes: MCMEM_RS00830

Pentose and glucuronate interconversions
1. UTP:alpha-D-glucose-1-phosphate uridylyltransferase (rxn00213_c0), EC 2.7.7.9
   UTP + Glucose-1-phosphate <-> PPi + UDP-glucose  (cytosol)
   Genes: galU

superpathway of chorismate metabolism
1. GTP 7,8-8,9-dihydrolase (rxn00299_c0), EC 3.5.4.16
   H2O + GTP -> Formate + H+ + 7,8-Dihydroneopterin 3'-triphosphate  (cytosol)
   Genes: mptA
2. 1,4-dihydroxy-2-naphthoate octaprenyltransferase (rxn08333_c0), EC 2.5.1.74
   1-4-Dihydroxy-2-naphthoate + Farnesylfarnesylgeraniol -> CO2 + PPi + 2-Demethylmenaquinol 8  (cytosol)

Galactose metabolism
1. UDPglucose 4-epimerase (rxn00214_c0), EC 5.1.3.2
   UDP-glucose <-> UDP-galactose  (cytosol)
   Genes: MCMEM_RS11210
2. UTP:alpha-D-galactose-1-phosphate uridylyltransferase (rxn00355_c0), EC 2.7.7.10
   UTP + D-Galactose 1-phosphate <-> PPi + UDP-galactose  (cytosol)
   Genes: MCMEM_RS04880

Citric Acid Cycle
1. fumarate reductase (rxn08527_c0), EC 1.3.99.1
   Fumarate + Menaquinol 8 <-> Succinate + Menaquinone 8  (cytosol)
   Genes: MCMEM_RS03875 or (MCMEM_RS03870 and MCMEM_RS03875)
2. fumarate reductase (rxn08528_c0), EC 1.3.99.1
   Fumarate + 2-Demethylmenaquinol 8 <-> Succinate + 2-Demethylmenaquinone 8  (cytosol)
   Genes: MCMEM_RS03875 or (MCMEM_RS03870 and MCMEM_RS03875)

Oxidoreduction of electron transfer metabolites
1. NADH dehydrogenase (ubiquinone-8 & 3.5 protons) (rxn10122_c0), EC 1.6.5.3
   NADH [cytosol] + 4.5 H+ [cytosol] + Ubiquinone-8 [cytosol] <-> NAD [cytosol] + 3.5 H+ [extracellular space] + Ubiquinol-8 [cytosol]
   Genes: fpoM and fpoK and MCMEM_RS09205 and fpoL and fpoN and fpoB and fpoD

Starch and sucrose metabolism
1. beta-D-Glucose 1-phosphate 1,6-phosphomutase (rxn01967_c0), EC 5.4.2.6
   beta-D-Glucose 1-phosphate <-> beta-D-Glucose 6-phosphate  (cytosol)
   Genes: MCMEM_RS10970 and MCMEM_RS05360

rubber biosynthesis
1. Farnesyl diphosphate:Isopentenyl diphosphate farnesyl cistransferase (rxn03843_c0), EC 2.5.1.-
   Isopentenyldiphosphate + Farnesyldiphosphate -> PPi + H+ + trans,trans,cis-Geranylgeranyl diphosphate  (cytosol)
   Genes: MCMEM_RS00960

Glutathione metabolism
1. L-cysteinylglycine dipeptidase (rxn00650_c0), EC 3.4.11.1, 3.4.11.2, 3.4.11.23
   H2O + Cys-Gly <-> Glycine + L-Cysteine  (cytosol)
   Genes: map or MCMEM_RS03290
2. glutathione gamma-glutamylaminopeptidase (rxn00350_c0), EC 2.3.2.2, 3.4.19.13
   L-Glutamate + Cys-Gly -> H2O + GSH  (cytosol)

adenosylcobalamin biosynthesis II (aerobic)
1. S-adenosyl-L-methionine:uroporphyrinogen-III C-methyltransferase (rxn05005_c0), EC 2.1.1.107
   S-Adenosyl-L-methionine + UroporphyrinogenIII <-> S-Adenosyl-homocysteine + H+ + Precorrin 1  (cytosol)
   Genes: cobA
2. S-adenosyl-L-methionine:precorrin-1 C-methyltransferase (rxn05006_c0), EC 2.1.1.107
   S-Adenosyl-L-methionine + Precorrin 1 <-> S-Adenosyl-homocysteine + Precorrin 2  (cytosol)
   Genes: cobA

Butanoate metabolism
1. Acetoacetate:CoA ligase (AMP-forming) (rxn00988_c0), EC 6.2.1.16
   ATP + CoA + Acetoacetate -> PPi + AMP + H+ + Acetoacetyl-CoA  (cytosol)
   Genes: MCMEM_RS04265 and MCMEM_RS07385

aerobic respiration I (cytochrome c)
1. dihydronicotinamide adenine dinucleotide-coenzyme Q reductase (rxn08975_c0), EC 1.6.5.2, 1.6.5.3, 1.6.5.9
   NADH + H+ + Ubiquinone-8 -> NAD + Ubiquinol-8  (cytosol)
   Genes: MCMEM_RS03895
2. fumarate reductase complex (i.e. FRD, involved in anaerobic respiration, repressed in aerobic respiration) (rxn09272_c0), EC 1.3.5.1, 1.3.99.1
   Succinate + Ubiquinone-8 <-> Fumarate + Ubiquinol-8  (cytosol)
   Genes: MCMEM_RS03875 or (MCMEM_RS03870 and MCMEM_RS03875)

Benzoate degradation
1. 4-Carboxymuconolactone carboxy-lyase (rxn02483_c0), EC 4.1.1.44
   H+ + 4-Carboxymuconolactone -> CO2 + 3-oxoadipate-enol-lactone  (cytosol)
   Genes: MCMEM_RS08255 and MCMEM_RS06885 and MCMEM_RS08380

pyruvate to cytochrome bo oxidase electron transfer
1. pyruvic (cytochrome b1) dehydrogenase (rxn09167_c0), EC 1.2.2.2, 1.2.5.1
   H2O + Pyruvate + Ubiquinone-8 -> CO2 + Acetate + Ubiquinol-8  (cytosol)
   Genes: MCMEM_RS02220

long-chain fatty acid activation
1. acyl-coenzyme A ligase (rxn09449_c0), EC 6.2.1.3
   ATP + CoA + ocdca <-> PPi + AMP + H+ + strcoa  (cytosol)
   Genes: MCMEM_RS04265 and MCMEM_RS07385
2. acyl-coenzyme A ligase (rxn05736_c0), EC 6.2.1.3
   ATP + CoA + Myristic acid -> PPi + AMP + H+ + Myristoyl-CoA  (cytosol)
   Genes: MCMEM_RS04265 and MCMEM_RS07385

Central Metabolism
1. 2-oxoglutarate synthase (rev) (rxn05939_c0), EC 1.2.7.3
   CO2 + H+ + Succinyl-CoA + Reducedferredoxin <-> CoA + 2-Oxoglutarate + Oxidizedferredoxin  (cytosol)
   Genes: MCMEM_RS06830 or MCMEM_RS06825

Carbon fixation pathways in prokaryotes
1. Succinate:(acceptor) oxidoreductase (rxn00288_c0), EC 1.3.99.1
   Fumarate + FADH2 -> FAD + Succinate + H+  (cytosol)
   Genes: MCMEM_RS03870 and MCMEM_RS03875

Channel-type facilitator
1. potassium transport out via proton antiport (rxn05596_c0), EC 2.A.37.-.-
   H+ [extracellular space] + K+ [cytosol] <-> H+ [cytosol] + K+ [extracellular space]
   Genes: (MCMEM_RS06490 and MCMEM_RS09295) or (MCMEM_RS09825 and trkA)

Styrene degradation
1. AMID5 (rxn03839_c0), EC 3.5.1.4
   H2O + Acrylamide -> NH3 + Acrylate  (cytosol)
   Genes: MCMEM_RS04150

Nucleotide Metabolism
1. adenylate kinase (Inorganic triphosphate) (rxn10052_c0)
   AMP + Triphosphate <-> ADP + PPi  (cytosol)
   Genes: MCMEM_RS03250

superpathway of histidine, purine, and pyrimidine biosynthesis
1. (S)-dihydroorotate:quinone oxidoreductase (rxn08335_c0), EC 1.3.3.1, 1.3.5.2
   S-Dihydroorotate + Ubiquinone-8 -> Orotate + Ubiquinol-8  (cytosol)
   Genes: MCMEM_RS08890 and MCMEM_RS08885

Transport, Outer Membrane Porin
1. Potassium uptake (rxn05206_c0), EC 1.A.1.-.-
   K+ [extracellular space] <-> K+ [cytosol]
   Genes: MCMEM_RS02530 and MCMEM_RS09045

Tryptophan metabolism
1. Indole-3-acetamide amidohydrolase (rxn02222_c0), EC 3.5.1.4
   H2O + Indole-3-acetamide -> NH3 + Indoleacetate  (cytosol)
   Genes: MCMEM_RS04150

Fatty acid activation
1. fatty-acid--CoA ligase (octadecenoate) (rxn09448_c0)
   ATP + CoA + octadecenoate -> PPi + AMP + Octadecenoyl-CoA  (cytosol)
   Genes: MCMEM_RS04265 and MCMEM_RS07385

Caffeine metabolism
1. rxn07760 (rxn07760_c0), EC 1.13.12.-
   H2O + NADP + Formaldehyde + XAN -> NADPH + O2 + H+ + 1-Methylxanthine  (cytosol)
2. rxn07766 (rxn07766_c0), EC 1.13.12.-
   H2O + NADP + Formaldehyde + 1-Methylxanthine -> NADPH + O2 + H+ + Theophylline  (cytosol)

D-Alanine metabolism
1. alanine racemase (rxn00283_c0), EC 5.1.1.1
   L-Alanine -> D-Alanine  (cytosol)
2. D-AlanineD-Alanine ligase (ADP-forming) (rxn00851_c0), EC 6.3.2.4
   ATP + 2 D-Alanine -> ADP + Phosphate + H+ + Ala-Ala  (cytosol)

superpathway of (Kdo)2-lipid A biosynthesis
1. D-arabinose-5-phosphate aldose-ketose-isomerase (rxn01117_c0), EC 5.3.1.13
   D-Ribulose5-phosphate -> D-Arabinose5-phosphate  (cytosol)

Methionine Metabolism
1. L-Serine hydro-lyase (adding homocysteine) (rxn00953_c0), EC 4.2.1.22
   L-Serine + Homocysteine -> H2O + Cystathionine  (cytosol)

L-isoleucine degradation I
1. (S)-3-methyl-2-oxopentanoate:NAD+ 2-oxidoreductase (CoA-methylbutanoylating) (rxn02269_c0), EC 1.2.1.-, 1.2.1.25
   NAD + CoA + 3MOP -> NADH + CO2 + 2-Methylbutyryl-CoA  (cytosol)

Fatty Acid Metabolism
1. stearoyl-CoA desaturase (n-C18:0CoA -> n-C18:1CoA) (rxn09458_c0)
   2 H2O + NADP + Octadecenoyl-CoA -> NADPH + O2 + 2 H+ + strcoa  (cytosol)

Fatty acid synthesis
1. Fatty acid biosynthesis (n-C18:0) (rxn10954_c0)
   8 H2O + 16 NADP + 7 CO2 + 7 ACP + Octadecanoyl-ACP -> 16 NADPH + 15 H+ + Acetoacetyl-ACP + 7 Malonyl-acyl-carrierprotein-  (cytosol)

Cofactor Metabolism
1. 2-succinyl-6-hydroxy-2,4-cyclohexadiene-1-carboxylate synthase (rxn10626_c0)
   4-Oxobutanoate + Isochorismate -> Pyruvate + SHCHC  (cytosol)

Toluene degradation
1. 4-Hydroxybenzaldehyde:NADP+ oxidoreductase (rxn00958_c0), EC 1.2.1.7
   H2O + NADP + p-Hydroxybenzaldehyde -> NADPH + 2 H+ + 4-Hydroxybenzoate  (cytosol)

Lipid A-core biosynthesis (E. coli K-12)
1. heptosyltransferase I (LPS core synthesis) (rxn08710_c0), EC 2.4.-.-
   3 H+ + kdo2-lipid a + ADP-L-glycero-D-manno-heptose -> ADP + heptosyl-kdo2-lipidA  (cytosol)
2. heptosyltransferase II (LPS core synthesis) (rxn08711_c0), EC 2.-.-.-
   ADP-L-glycero-D-manno-heptose + heptosyl-kdo2-lipidA -> ADP + heptosyl-heptosyl-kdo2-lipidA  (cytosol)

Cell Envelope Biosynthesis
1. fatty-acid-CoA thioesterase (tetradecenoate) (rxn08442_c0)
   H2O + Tetradecenoyl-CoA -> CoA + 2 H+ + tetradecenoate  (cytosol)
2. acyl-[acyl-carrier-protein] synthetase  (n-C14:1) (rxn08015_c0), EC 6.2.1.20
   ATP + ACP + tetradecenoate -> PPi + AMP + 2 H+ + Tetradecenoyl-ACP  (cytosol)

Threonine and Lysine Metabolism
1. diaminopimelate dehydrogenase (rxn10484_c0)
   NADPH + NH3 + 2 H+ + tetrahydrodipicolinate -> NADP + meso-2,6-Diaminopimelate  (cytosol)

Valine, leucine, and isoleucine metabolism
1. 3-isopropylmalate dehydrogenase (rxn13022_c0)
   NAD + 2-Isopropylmalate -> NADH + CO2 + 4MOP  (cytosol)

heptadecane biosynthesis
1. stearate-[acyl-carrier-protein] ligase (rxn08019_c0), EC 6.2.1.20
   ATP + ocdca + ACP -> PPi + AMP + 2 H+ + Octadecanoyl-ACP  (cytosol)

superpathway of phospholipid biosynthesis I (bacteria)
1. acyl-CoA:sn-glycerol-3-phosphate 1-O-acyltransferase (rxn10204_c0), EC 2.3.1.15
   Glycerol-3-phosphate + strcoa -> CoA + 1-octadecanoyl-sn-glycerol 3-phosphate  (cytosol)

L-lysine biosynthesis I
1. L-Aspartate-4-semialdehyde hydro-lyase (adding pyruvate and cyclizing) (rxn01644_c0), EC 4.2.1.52
   Pyruvate + L-Aspartate4-semialdehyde -> 2 H2O + H+ + Dihydrodipicolinate  (cytosol)

Teichoic acid biosynthesis
1. trans-hexaprenyltranstransferase (rxn03891_c0), EC 2.5.1.-, 2.5.1.30
   Isopentenyldiphosphate + all-trans-Hexaprenyl diphosphate -> PPi + H+ + all-trans-Heptaprenyl diphosphate  (cytosol)

L-leucine degradation I
1. 4-methyl-2-oxopentanoate:NAD+ oxidoreductase (CoA-mehtylpropanoylating) (rxn01207_c0), EC 1.2.1.25
   NAD + CoA + 4MOP -> NADH + CO2 + Isovaleryl-CoA  (cytosol)